7-cyano-7-deazaguanine biosynthesis in Psychrobacter immobilis

Class: Purine metabolism. Proteins placed by automatic annotation (unreviewed entries).

Member: 6-carboxytetrahydropterin synthase (EC 4.1.2.50). Genes: C8D84_102246 (A0A2V2A571)
  7,8-dihydroneopterin 3'-triphosphate + H2O = 6-carboxy-5,6,7,8-tetrahydropterin + triphosphate + acetaldehyde + 2 H(+) [RHEA:27966]
Member: 7-carboxy-7-deazaguanine synthase (EC 4.3.99.3). Genes: queE (C8D84_10147, A0A2V2A5E6)
  6-carboxy-5,6,7,8-tetrahydropterin + H(+) = 7-carboxy-7-carbaguanine + NH4(+) [RHEA:27974]
Member: 7-cyano-7-deazaguanine synthase (EC 6.3.4.20). Genes: queC (C8D84_10111, A0A2V2AAW4)
  7-carboxy-7-carbaguanine + NH4(+) + 2 ATP = 7-cyano-7-carbaguanine + 2 AMP + 2 diphosphate + 2 H(+) [RHEA:27982]
